Organism: Melopsittacus undulatus. Proteins placed by automatic annotation (unreviewed entries).

Member: cholesterol 7alpha-monooxygenase (EC 1.14.14.23). Genes: LOC101876510 (A0A8C6J652)
  cholesterol + reduced [NADPH--hemoprotein reductase] + O2 = 7alpha-hydroxycholesterol + oxidized [NADPH--hemoprotein reductase] + H2O + H(+) [RHEA:21812]

Pathway: bile acid biosynthesis (lipid metabolism) in Melopsittacus undulatus.
